Path2Models BMID000000141663: Inositol phosphate metabolism
Organism: Cronobacter turicensis (strain DSM 18703 / LMG 23827 / z3032)
17 reactions and 18 genes.
The model assigns no subsystems; reactions are grouped by the KEGG pathway of their KEGG reaction, so a group may be only a fragment of its pathway. Arrows are two-way because the pipeline did not curate directions.

1. D-glyceraldehyde-3-phosphate aldose-ketose-isomerase (MNXR5115_i), EC 5.3.1.1
   glycerone phosphate ⇌ D-glyceraldehyde 3-phosphate  (intracellular)
   Genes: CTU_01220 or MetaCyc_GI0P_123_MONOMER

2. 1D-myo-Inositol 3-phosphate phosphohydrolase (MNXR3546_i), EC 3.1.3.25
   H2O + 1D-myo-inositol 3-phosphate(2-) ⇌ myo-inositol + phosphate  (intracellular)
   Genes: CTU_31330

3. myo-Inositol:NAD+ 2-oxidoreductase (MNXR3109_i), EC 1.1.1.18
   H(+) + NADH(2-) + 2,4,6/3,5-pentahydroxycyclohexanone ⇌ myo-inositol + NAD(+)  (intracellular)
   Genes: CTU_08980

4. 1D-myo-Inositol 4-phosphate phosphohydrolase (MNXR3547_i), EC 3.1.3.25
   H2O + 1D-myo-inositol 4-phosphate(2-) ⇌ myo-inositol + phosphate  (intracellular)
   Genes: CTU_31330

5. 1D-myo-Inositol 1-phosphate phosphohydrolase (MNXR3542_i), EC 3.1.3.25
   H2O + 1D-myo-inositol 1-phosphate(2-) ⇌ myo-inositol + phosphate  (intracellular)
   Genes: CTU_31330 or MetaCyc_GI0P_3209_MONOMER

6. 3-Oxopropanoate:NAD+ oxidoreductase (decarboxylating, CoA-acetylating) (MNXR3607_i), EC 1.2.1.-, 1.2.1.18, 1.2.1.27
   CoA + 3-oxopropanoate + NAD(+) ⇌ NADH(2-) + CO(2) + acetyl-CoA(4-)  (intracellular)
   Genes: CTU_08920 or MetaCyc_GI0P_934_MONOMER

7. 3-Oxopropanoate:NADP+ oxidoreductase (decarboxylating, CoA-acetylating) (MNXR5704_i), EC 1.2.1.-, 1.2.1.18
   CO(2) + acetyl-CoA(4-) + NADPH ⇌ CoA + 3-oxopropanoate + NADP(+)  (intracellular)
   Genes: CTU_08920

8. 2-Deoxy-5-keto-D-gluconic acid 6-phosphate Dihydroxyacetone phosphate-lyase (MNXR7164_i), EC 4.1.2.13, 4.1.2.29
   3-oxopropanoate + glycerone phosphate ⇌ 6-phosphonato-5-dehydro-2-deoxy-D-gluconate(3-)  (intracellular)
   Genes: MetaCyc_GI0P_469_MONOMER

9. ATP:5-dehydro-2-deoxy-D-gluconate 6-phosphotransferase (MNXR8291_i), EC 2.7.1.92
   H(+) + 6-phosphonato-5-dehydro-2-deoxy-D-gluconate(3-) + ADP ⇌ 5-dehydro-2-deoxy-D-gluconate + ATP  (intracellular)
   Genes: CTU_08950 or MetaCyc_GI0P_935_MONOMER

10. 5-Deoxy-glucuranate isomerase (MNXR18179_i), EC 5.3.1.-, 5.3.1.n1
   5-dehydro-2-deoxy-D-gluconate ⇌ 5-deoxy-D-glucuronate  (intracellular)
   Genes: CTU_08930

11. 3D-(3,5/4)-Trihydroxycyclohexane-1,2-dione acylhydrolase (decyclizing) (MNXR60863_i), EC 3.7.1.-, 3.7.1.n2
   H(+) + 3D-3,5/4-trihydroxycyclohexane-1,2-dione + H2O ⇌ H(+) + 5-deoxy-D-glucuronate  (intracellular)
   Genes: CTU_08970

12. D-chiro-inositol:NAD+ oxidoreductase (MNXR36685_i), EC 1.1.1.18, 1.1.1.n6
   H(+) + NADH(2-) + 2D-2,3,5/4,6-pentahydroxycyclohexanone ⇌ 1D-chiro-inositol + NAD(+)  (intracellular)
   Genes: CTU_08980

13. myo-inositol-hexakisphosphate 4-phosphohydrolase (MNXR6331_i), EC 3.1.3.26, 3.1.3.62
   H2O + 1D-myo-inositol hexakisphosphate ⇌ 1D-myo-inositol 1,2,3,5,6-pentakisphosphate(10-) + phosphate  (intracellular)
   Genes: CTU_18700 or MetaCyc_GI0P_2140_MONOMER or MetaCyc_GI0P_4145_MONOMER

14. 2,4,6/3,5-Pentahydroxycyclohexanone hydro-lyase (MNXR57735_i), EC 4.2.1.44
   H(+) + 3D-3,5/4-trihydroxycyclohexane-1,2-dione + H2O ⇌ 2,4,6/3,5-pentahydroxycyclohexanone  (intracellular)
   Genes: CTU_09000

15. R09952 (MNXR36686_i), EC 5.3.99.-, 5.3.99.n1
   2,4,6/3,5-pentahydroxycyclohexanone ⇌ 2D-2,3,5/4,6-pentahydroxycyclohexanone  (intracellular)
   Genes: CTU_08910

16. D-myo-Inositol 1,3,4,5-tetrakisphosphate 5-phosphohydrolase (MNXR3527_i), EC 3.1.3.56
   H2O + 1D-myo-inositol 1,3,4,5-tetrakisphosphate(8-) ⇌ 1D-myo-inositol 1,3,4-trisphosphate(6-) + phosphate  (intracellular)
   Genes: MetaCyc_GI0P_654_MONOMER

17. D-myo-Inositol-1,4,5-trisphosphate 5-phosphohydrolase (MNXR3537_i), EC 3.1.3.56
   H2O + 1D-myo-inositol 1,4,5-trisphosphate ⇌ 1D-myo-inositol 1,4-bisphosphate(4-) + phosphate  (intracellular)
   Genes: MetaCyc_GI0P_654_MONOMER

Genes: CTU_01220, MetaCyc_GI0P_123_MONOMER, CTU_08920, MetaCyc_GI0P_934_MONOMER, CTU_31330, CTU_08980, CTU_18700, MetaCyc_GI0P_2140_MONOMER, MetaCyc_GI0P_4145_MONOMER, MetaCyc_GI0P_3209_MONOMER, CTU_09000, CTU_08970, CTU_08930, CTU_08950, MetaCyc_GI0P_935_MONOMER, CTU_08910, MetaCyc_GI0P_469_MONOMER, MetaCyc_GI0P_654_MONOMER